One subsystem of EMBL GEMs Halobacillus mangrovi KTB 131, a genome-scale metabolic model of Halobacillus mangrovi KTB 131: 4 reactions and 9 genes.
The model file names no subsystems; reactions are grouped by the subsystem or pathway that their identifiers have in BiGG, VMH, KEGG or MetaCyc, so a group may be only a fragment of its pathway.

- FMN + H+ + NADPH => NADP+ + Flavin mononucleotide reduced in the cytosol. FMN reductase  NADPH dependent, encoded by WP_085030163.1.
- 2 H+ [cytosol] + 0.5 O2 [cytosol] + Menaquinol 7 [cytosol] => H2O [cytosol] + 2 H+ [extracellular space] + Menaquinone 7 [cytosol]. Menaquinol oxidase  71 protons, encoded by WP_085031592.1 and WP_085031594.1.
- H+ + NADH + Menaquinone 7 => NAD+ + Menaquinol 7 in the cytosol. NADH dehydrogenase  Menaquinone 7  no proton, encoded by WP_085029176.1 or WP_085030918.1.
- 4 H+ [cytosol] + 0.5 O2 [cytosol] + Menaquinol 7 [cytosol] => H2O [cytosol] + 4 H+ [extracellular space] + Menaquinone 7 [cytosol]. Menauinol oxidase  72 protons, encoded by WP_085031105.1 and WP_085031106.1 and WP_085031107.1 and WP_085031108.1.

Genes: WP_085031592.1, WP_085031594.1, WP_085031105.1, WP_085031106.1, WP_085031107.1, WP_085031108.1, WP_085030163.1, WP_085029176.1, WP_085030918.1

Subsystem: Membrane bioenergetics